Peptidoglycan biosynthesis - Bradyrhizobium quebecense
KEGG pathway bqb00550
Organism: Bradyrhizobium quebecense (Prokaryotes > Bacteria > Alphaproteobacteria > Bradyrhizobium)
Projected from a reference pathway through KEGG orthologs, so not all of it need apply to this organism.
Class: Metabolism > Glycan biosynthesis and metabolism

Reactions
- UDP-N-acetyl-alpha-D-glucosamine => UDP-N-acetyl-3-(1-carboxyvinyl)-D-glucosamine. Phosphoenolpyruvate + UDP-N-acetyl-alpha-D-glucosamine <=> UDP-N-acetyl-3-(1-carboxyvinyl)-D-glucosamine + Orthophosphate (R00660, EC 2.5.1.7). Catalysed by UDP-N-acetylglucosamine 1-carboxyvinyltransferase: murA (J4P68_0020345).
- UDP-N-acetyl-3-(1-carboxyvinyl)-D-glucosamine => UDP-N-acetylmuramate. UDP-N-acetylmuramate + NAD+ <=> UDP-N-acetyl-3-(1-carboxyvinyl)-D-glucosamine + NADH + H+ (R03191, EC 1.3.1.98). Catalysed by UDP-N-acetylmuramate dehydrogenase: murB (J4P68_0008565).
- UDP-N-acetylmuramate => UDP-N-acetylmuramoyl-L-alanine. ATP + UDP-N-acetylmuramate + L-Alanine <=> ADP + Orthophosphate + UDP-N-acetylmuramoyl-L-alanine (R03193, EC 6.3.2.8). Catalysed by UDP-N-acetylmuramate--alanine ligase: murC (J4P68_0008570).
- UDP-N-acetylmuramoyl-L-alanine => UDP-N-acetylmuramoyl-L-alanyl-D-glutamate. ATP + UDP-N-acetylmuramoyl-L-alanine + D-Glutamate <=> ADP + Orthophosphate + UDP-N-acetylmuramoyl-L-alanyl-D-glutamate (R02783, EC 6.3.2.9). Catalysed by UDP-N-acetylmuramoylalanine--D-glutamate ligase: murD (J4P68_0008590).
- UDP-N-acetylmuramoyl-L-alanyl-gamma-D-glutamyl-L-lysine + D-Alanyl-D-alanine => UDPMurNAc(oyl-L-Ala-D-gamma-Glu-L-Lys-D-Ala-D-Ala). ATP + UDP-N-acetylmuramoyl-L-alanyl-gamma-D-glutamyl-L-lysine + D-Alanyl-D-alanine <=> ADP + Orthophosphate + UDPMurNAc(oyl-L-Ala-D-gamma-Glu-L-Lys-D-Ala-D-Ala) (R04573, EC 6.3.2.10). Catalysed by UDP-N-acetylmuramoyl-tripeptide--D-alanyl-D-alanine ligase: J4P68_0008600.
- UDPMurNAc(oyl-L-Ala-D-gamma-Glu-L-Lys-D-Ala-D-Ala) + di-trans,poly-cis-Undecaprenyl phosphate => MurAc(oyl-L-Ala-D-gamma-Glu-L-Lys-D-Ala-D-Ala)-diphospho-undecaprenol. UDPMurNAc(oyl-L-Ala-D-gamma-Glu-L-Lys-D-Ala-D-Ala) + di-trans,poly-cis-Undecaprenyl phosphate <=> UMP + MurAc(oyl-L-Ala-D-gamma-Glu-L-Lys-D-Ala-D-Ala)-diphospho-undecaprenol (R05629, EC 2.7.8.13). Catalysed by phospho-N-acetylmuramoyl-pentapeptide-transferase: mraY (J4P68_0008595).
- MurAc(oyl-L-Ala-D-gamma-Glu-L-Lys-D-Ala-D-Ala)-diphospho-undecaprenol => Undecaprenyl-diphospho-N-acetylmuramoyl-(N-acetylglucosamine)-L-alanyl-gamma-D-glutamyl-L-lysyl-D-alanyl-D-alanine. MurAc(oyl-L-Ala-D-gamma-Glu-L-Lys-D-Ala-D-Ala)-diphospho-undecaprenol + UDP-N-acetyl-alpha-D-glucosamine <=> Undecaprenyl-diphospho-N-acetylmuramoyl-(N-acetylglucosamine)-L-alanyl-gamma-D-glutamyl-L-lysyl-D-alanyl-D-alanine + UDP (R05662, EC 2.4.1.227). Catalysed by UDP-N-acetylglucosamine--N-acetylmuramyl-(pentapeptide) pyrophosphoryl-undecaprenol N-acetylglucosamine transferase: murG (J4P68_0008580).
- UDP-N-acetylmuramoyl-L-alanyl-D-glutamate => UDP-N-acetylmuramoyl-L-alanyl-gamma-D-glutamyl-meso-2,6-diaminopimelate. ATP + UDP-N-acetylmuramoyl-L-alanyl-D-glutamate + meso-2,6-Diaminoheptanedioate <=> ADP + Orthophosphate + UDP-N-acetylmuramoyl-L-alanyl-gamma-D-glutamyl-meso-2,6-diaminopimelate (R02788, EC 6.3.2.13). Catalysed by UDP-N-acetylmuramoyl-L-alanyl-D-glutamate--2,6-diaminopimelate ligase: J4P68_0008605.
- UDP-N-acetylmuramoyl-L-alanyl-gamma-D-glutamyl-meso-2,6-diaminopimelate + D-Alanyl-D-alanine => UDP-N-acetylmuramoyl-L-alanyl-D-glutamyl-6-carboxy-L-lysyl-D-alanyl-D-alanine. ATP + UDP-N-acetylmuramoyl-L-alanyl-gamma-D-glutamyl-meso-2,6-diaminopimelate + D-Alanyl-D-alanine <=> ADP + Orthophosphate + UDP-N-acetylmuramoyl-L-alanyl-D-glutamyl-6-carboxy-L-lysyl-D-alanyl-D-alanine (R04617, EC 6.3.2.10). Catalysed by UDP-N-acetylmuramoyl-tripeptide--D-alanyl-D-alanine ligase: J4P68_0008600.
- UDP-N-acetylmuramoyl-L-alanyl-D-glutamyl-6-carboxy-L-lysyl-D-alanyl-D-alanine + di-trans,poly-cis-Undecaprenyl phosphate => Undecaprenyl-diphospho-N-acetylmuramoyl-L-alanyl-D-glutamyl-meso-2,6-diaminopimeloyl-D-alanyl-D-alanine. UDP-N-acetylmuramoyl-L-alanyl-D-glutamyl-6-carboxy-L-lysyl-D-alanyl-D-alanine + di-trans,poly-cis-Undecaprenyl phosphate <=> UMP + Undecaprenyl-diphospho-N-acetylmuramoyl-L-alanyl-D-glutamyl-meso-2,6-diaminopimeloyl-D-alanyl-D-alanine (R05630, EC 2.7.8.13). Catalysed by phospho-N-acetylmuramoyl-pentapeptide-transferase: mraY.
- Undecaprenyl-diphospho-N-acetylmuramoyl-L-alanyl-D-glutamyl-meso-2,6-diaminopimeloyl-D-alanyl-D-alanine => Undecaprenyl-diphospho-N-acetylmuramoyl-(N-acetylglucosamine)-L-alanyl-D-glutamyl-meso-2,6-diaminopimeloyl-D-alanyl-D-alanine. Undecaprenyl-diphospho-N-acetylmuramoyl-L-alanyl-D-glutamyl-meso-2,6-diaminopimeloyl-D-alanyl-D-alanine + UDP-N-acetyl-alpha-D-glucosamine <=> Undecaprenyl-diphospho-N-acetylmuramoyl-(N-acetylglucosamine)-L-alanyl-D-glutamyl-meso-2,6-diaminopimeloyl-D-alanyl-D-alanine + UDP (R05032, EC 2.4.1.227). Catalysed by UDP-N-acetylglucosamine--N-acetylmuramyl-(pentapeptide) pyrophosphoryl-undecaprenol N-acetylglucosamine transferase: murG.
- UDP-N-acetyl-3-(1-carboxyvinyl)-D-glucosamine => UDP-N-acetylmuramate. UDP-N-acetylmuramate + NADP+ <=> UDP-N-acetyl-3-(1-carboxyvinyl)-D-glucosamine + NADPH + H+ (R03192, EC 1.3.1.98). Catalysed by UDP-N-acetylmuramate dehydrogenase: murB.
- D-Alanine <=> D-Alanyl-D-alanine. ATP + 2 D-Alanine <=> ADP + Orthophosphate + D-Alanyl-D-alanine (R01150, EC 6.3.2.4). Catalysed by D-alanine-D-alanine ligase: J4P68_0000585, J4P68_0008560, J4P68_0021980.
- trans,trans-Farnesyl diphosphate => di-trans,poly-cis-Undecaprenyl diphosphate. trans,trans-Farnesyl diphosphate + 8 Isopentenyl diphosphate <=> di-trans,poly-cis-Undecaprenyl diphosphate + 8 Diphosphate (R06447, EC 2.5.1.31). Catalysed by undecaprenyl diphosphate synthase: J4P68_0000865, J4P68_0020480.
- di-trans,poly-cis-Undecaprenyl diphosphate => di-trans,poly-cis-Undecaprenyl phosphate. di-trans,poly-cis-Undecaprenyl diphosphate + H2O <=> di-trans,poly-cis-Undecaprenyl phosphate + Orthophosphate (R05627, EC 3.6.1.27). Catalysed by undecaprenyl-diphosphatase: J4P68_0019710.

Other genes on the map
- mtgA (J4P68_0021005): monofunctional biosynthetic peptidoglycan transglycosylase [K03814; EC 2.4.99.28]
- J4P68_0020775: penicillin-binding protein 1A [K05366; EC 2.4.99.28, 3.4.16.4]
- J4P68_0032615: PBP1A family penicillin-binding protein [K05366; EC 2.4.99.28, 3.4.16.4]
- J4P68_0035655: penicillin-binding protein 1A [K05366; EC 2.4.99.28, 3.4.16.4]
- J4P68_0038075: penicillin-binding protein 1A [K05366; EC 2.4.99.28, 3.4.16.4]
- pbpC (J4P68_0040165): penicillin-binding protein 1C [K05367; EC 2.4.99.28]
- ftsW (J4P68_0008585): putative lipid II flippase FtsW [K03588; EC 2.4.99.28]
- J4P68_0008610: penicillin-binding protein 2 [K03587; EC 3.4.16.4]
- J4P68_0002325: D-alanyl-D-alanine carboxypeptidase [K07258; EC 3.4.16.4]
- J4P68_0039535: D-alanyl-D-alanine carboxypeptidase [K07258; EC 3.4.16.4]
